Biotin biosynthesis in Streptomyces smaragdinus

Class: Cofactor biosynthesis. Proteins placed by automatic annotation (unreviewed entries).

Sub-pathway: 7,8-diaminononanoate from 8-amino-7-oxononanoate (SAM route)
Step 1 of 1: adenosylmethionine--8-amino-7-oxononanoate transaminase (EC 2.6.1.62). Genes: bioA (SRB5_07900, A0A7K0CB41)
  (8S)-8-amino-7-oxononanoate + S-adenosyl-L-methionine = S-adenosyl-4-methylsulfanyl-2-oxobutanoate + (7R,8S)-7,8-diammoniononanoate [RHEA:16861]

Sub-pathway: biotin from 7,8-diaminononanoate
Step 1 of 2: dethiobiotin synthase (EC 6.3.3.3). Genes: bioD (SRB5_07890, A0A7K0CBA0)
  (7R,8S)-7,8-diammoniononanoate + CO2 + ATP = (4R,5S)-dethiobiotin + ADP + phosphate + 3 H(+) [RHEA:15805]
Step 2 of 2: biotin synthase (EC 2.8.1.6). Genes: bioB (SRB5_07910, A0A7K0CB76)
  (4R,5S)-dethiobiotin + (sulfur carrier)-SH + 2 reduced [2Fe-2S]-[ferredoxin] + 2 S-adenosyl-L-methionine = (sulfur carrier)-H + biotin + 2 5'-deoxyadenosine + 2 L-methionine + 2 oxidized [2Fe-2S]-[ferredoxin] [RHEA:22060]
